Galactose metabolism in Haloflavibacter putidus

Class: Carbohydrate metabolism. Proteins placed by automatic annotation (unreviewed entries).

Member: UDP-glucose 4-epimerase (EC 5.1.3.2). Genes: galE (FKR84_03450, A0A507ZTL4)
  UDP-alpha-D-glucose = UDP-alpha-D-galactose [RHEA:22168]
